Organism: Erigeron canadensis
Source: MapMan bin assignment (PLAZA 5.0)

Genes assigned to this bin (1):
- ECA233G5295

MapMan bin: Protein modification > targeting peptide maturation > mitochondrion > mitochondrial intermediate peptidase (OCT1/MIP)
Identifier: 18.11.2.4
Parent bin: Protein modification > targeting peptide maturation > mitochondrion
